# Lysosome - Vagococcus fluvialis
KEGG pathway vfv04142
Organism: Vagococcus fluvialis (Prokaryotes > Bacteria > Bacilli > Vagococcus)
Derived from the reference map by orthology, which does not show that the pathway is active here.
Class: Cellular Processes > Transport and catabolism

Genes:
K5K99_06230: formylglycine-generating enzyme family protein [K13444; EC 1.8.3.7]
K5K99_04385: TMEM175 family protein [K24915]
K5K99_04765: family 20 glycosylhydrolase [K12373; EC 3.2.1.52]
K5K99_12765: N(4)-(beta-N-acetylglucosaminyl)-L-asparaginase [K01444; EC 3.5.1.26]
